Predicted complex RFT1-SLC38A1
Organism: Homo sapiens
Complex Portal accession: CPX-25228

Components:
1. RFT1 (Man(5)GlcNAc(2)-PP-dolichol translocation protein RFT1, UniProt Q96AA3)
2. SLC38A1 (Sodium-coupled neutral amino acid symporter 1, UniProt Q9H2H9)

hu.MAP: huMAP3_00069.1
Evidence: machine learning method evidence used in automatic assertion (ECO:0008004)